AMP biosynthesis via de novo pathway in Actinoplanes derwentensis

Class: Purine metabolism. Proteins placed by automatic annotation (unreviewed entries).

Sub-pathway: AMP from IMP
Step 1 of 2: adenylosuccinate synthase (EC 6.3.4.4). Genes: purA (SAMN04489716_6606, A0A1H2CS95), purA (SAMN04489716_8636, A0A1H2D907)
  IMP + L-aspartate + GTP = N(6)-(1,2-dicarboxyethyl)-AMP + GDP + phosphate + 2 H(+) [RHEA:15753]
Step 2 of 2: adenylosuccinate lyase (EC 4.3.2.2). Genes: SAMN04489716_6601 (A0A1H2CRY4)
  N(6)-(1,2-dicarboxyethyl)-AMP = fumarate + AMP [RHEA:16853]
  (2S)-2-[5-amino-1-(5-phospho-beta-D-ribosyl)imidazole-4-carboxamido]succinate = 5-amino-1-(5-phospho-beta-D-ribosyl)imidazole-4-carboxamide + fumarate [RHEA:23920]
